Organism: Aerosticca soli. Proteins placed by automatic annotation (unreviewed entries).

Sub-pathway: L-ornithine and urea from L-arginine
Step 1 of 1: arginase (EC 3.5.3.1). Genes: ALSL_0817 (A0A2Z6E3D3)
  L-arginine + H2O = urea + L-ornithine [RHEA:20569]

Pathway: urea cycle (nitrogen metabolism) in Aerosticca soli.
